Pathway: Steroid hormone biosynthesis - Nipponia nippon (crested ibis)
KEGG pathway nni00140
Organism: Nipponia nippon (crested ibis) (Eukaryotes > Animals > Birds > other Neoaves)
Derived from the reference map by orthology, which does not show that the pathway is active here.
Class: Metabolism > Lipid metabolism

Steroid hormones derived from cholesterol are a class of biologically active compounds in vertebrates. The cholesterol side-chain cleavage enzyme CYP11A1 catalyzes conversion of cholesterol, a C27 compound, to the first C21 steroid, pregnenolone, which is converted by a bifunctional enzyme complex to the gestagen hormone, progesterone. Pregnenolone and progesterone are the starting materials for the three groups of steroids: C21 steroids of glucocorticoids and mineralocorticoids, C19 steroids of androgens, and C18 steroids of estrogens. (i) Progesterone is converted by hydroxylations at carbons 21 and 11 to corticosterone, which is further modified by hydroxylation and oxydoreduction at carbon 18 to yield aldosterone, a mineralcorticoid. Cortisol, the main glucocorticoid, is formed from 17alpha-hydroxyprogesterone with 11-deoxycortisol as an intermediate. (ii) Male hormone testosterone is formed from pregnenolone by two pathways, delta5 pathway via dehydroepiandrosterone and delta4 pathway via androstenedione. The enzyme CYP17A1 is responsible for the 17,20 lyase and 17alpha-hydroxylase activities in respective pathways. (iii) Female hormones estrone and estradiol are formed from testosterone and 4-androstene-3,17-dione by oxidative removal of the C19 methyl group and subsequent aromatization of ring A. In addition to these three groups, recent studies show that there is another group, termed neurosteroids, synthesized in the brain rather than the peripheral endocrine gland.

Steroid hormone biosynthesis, cholesterol => pregnenolone => progesterone (module M00107, complete in this genome):
1. Cholesterol => 20alpha-Hydroxycholesterol. Cholesterol + Oxygen + 2 H+ + 2 Reduced adrenal ferredoxin <=> 20alpha-Hydroxycholesterol + H2O + 2 Oxidized adrenal ferredoxin (R01454, EC 1.14.15.6). Catalysed by cholesterol monooxygenase (side-chain-cleaving): CYP11A1 (104016802).
2. 20alpha-Hydroxycholesterol => 20alpha,22beta-Dihydroxycholesterol. 20alpha-Hydroxycholesterol + Oxygen + 2 Reduced adrenal ferredoxin + 2 H+ <=> 20alpha,22beta-Dihydroxycholesterol + H2O + 2 Oxidized adrenal ferredoxin (R04854, EC 1.14.15.6). Catalysed by cholesterol monooxygenase (side-chain-cleaving): CYP11A1.
3. From the substrate of step 1: Cholesterol => 22(R)-Hydroxycholesterol. Cholesterol + Oxygen + 2 Reduced adrenal ferredoxin + 2 H+ <=> 22(R)-Hydroxycholesterol + H2O + 2 Oxidized adrenal ferredoxin (R02723, EC 1.14.15.6). Catalysed by cholesterol monooxygenase (side-chain-cleaving): CYP11A1.
4. 22(R)-Hydroxycholesterol => 20alpha,22beta-Dihydroxycholesterol. 22(R)-Hydroxycholesterol + Oxygen + 2 Reduced adrenal ferredoxin + 2 H+ <=> 20alpha,22beta-Dihydroxycholesterol + H2O + 2 Oxidized adrenal ferredoxin (R04855, EC 1.14.15.6). Catalysed by cholesterol monooxygenase (side-chain-cleaving): CYP11A1.
5. 20alpha,22beta-Dihydroxycholesterol => Pregnenolone. 20alpha,22beta-Dihydroxycholesterol + Oxygen + 2 Reduced adrenal ferredoxin + 2 H+ <=> 4-Methylpentanal + Pregnenolone + 2 H2O + 2 Oxidized adrenal ferredoxin (R03933, EC 1.14.15.6). Catalysed by cholesterol monooxygenase (side-chain-cleaving): CYP11A1.
6. Pregnenolone <=> Progesterone. Pregnenolone + NAD+ <=> Progesterone + NADH + H+ (R02216, EC 1.1.1.145, 5.3.3.1). Catalysed by 3beta-hydroxy-Delta5-steroid dehydrogenase / steroid Delta-isomerase: 104008615.

C19/C18-Steroid hormone biosynthesis, pregnenolone => androstenedione => estrone (module M00110, complete in this genome):
1. Pregnenolone => 17alpha-Hydroxypregnenolone. Pregnenolone + [Reduced NADPH---hemoprotein reductase] + Oxygen <=> 17alpha-Hydroxypregnenolone + [Oxidized NADPH---hemoprotein reductase] + H2O (R03783, EC 1.14.14.19). Catalysed by steroid 17alpha-monooxygenase / 17alpha-hydroxyprogesterone deacetylase: CYP17A1 (104022305).
2. 17alpha-Hydroxypregnenolone => Dehydroepiandrosterone. 17alpha-Hydroxypregnenolone + [Reduced NADPH---hemoprotein reductase] + Oxygen <=> Dehydroepiandrosterone + Acetate + [Oxidized NADPH---hemoprotein reductase] + H2O (R08517, EC 1.14.14.32). Catalysed by steroid 17alpha-monooxygenase / 17alpha-hydroxyprogesterone deacetylase: CYP17A1.
3. Dehydroepiandrosterone => Androstenedione. Dehydroepiandrosterone + NAD+ <=> Androstenedione + NADH + H+ (R01837, EC 1.1.1.145, 5.3.3.1). Catalysed by 3beta-hydroxy-Delta5-steroid dehydrogenase / steroid Delta-isomerase: 104008615.
4. Androstenedione => 19-Hydroxyandrost-4-ene-3,17-dione. Androstenedione + [Reduced NADPH---hemoprotein reductase] + Oxygen <=> 19-Hydroxyandrost-4-ene-3,17-dione + [Oxidized NADPH---hemoprotein reductase] + H2O (R01840, EC 1.14.14.14). Catalysed by aromatase: CYP19A1 (104017141).
5. 19-Hydroxyandrost-4-ene-3,17-dione => 19-Oxoandrost-4-ene-3,17-dione. 19-Hydroxyandrost-4-ene-3,17-dione + [Reduced NADPH---hemoprotein reductase] + Oxygen <=> 19-Oxoandrost-4-ene-3,17-dione + [Oxidized NADPH---hemoprotein reductase] + 2 H2O (R04759, EC 1.14.14.14). Catalysed by aromatase: CYP19A1.
6. 19-Oxoandrost-4-ene-3,17-dione => Estrone. 19-Oxoandrost-4-ene-3,17-dione + Oxygen + [Reduced NADPH---hemoprotein reductase] <=> Estrone + Formate + [Oxidized NADPH---hemoprotein reductase] + H2O (R02351, EC 1.14.14.14). Catalysed by aromatase: CYP19A1.

C19-Steroid hormone biosynthesis, pregnenolone => testosterone => dihydrotestosterone (module M00976, complete in this genome):
1. Pregnenolone => 17alpha-Hydroxypregnenolone. Reaction R03783 (CYP17A1), as in step 1 of module M00110.
2. 17alpha-Hydroxypregnenolone => Dehydroepiandrosterone. Reaction R08517 (CYP17A1), as in step 2 of module M00110.
3. Dehydroepiandrosterone => Androstenedione. Reaction R01837 (104008615), as in step 3 of module M00110.
4. Androstenedione <=> Testosterone. Testosterone + NAD+ <=> Androstenedione + NADH + H+ (R01836, EC 1.1.1.239). Catalysed by 17beta-estradiol 17-dehydrogenase / 3alpha(17beta)-hydroxysteroid dehydrogenase (NAD+): HSD17B2 (104014591). Alternatively: Testosterone + NADP+ <=> Androstenedione + NADPH + H+ (R01838, EC 1.1.1.64). Catalysed by testosterone 17beta-dehydrogenase (NADP+): HSD17B3 (104018575).
5. Testosterone => Dihydrotestosterone. Dihydrotestosterone + NADP+ <=> Testosterone + NADPH + H+ (R02497, EC 1.3.1.22). Catalysed by 3-oxo-5-alpha-steroid 4-dehydrogenase 1: SRD5A1 (104018889); 3-oxo-5-alpha-steroid 4-dehydrogenase 2: SRD5A2 (104012069); 3-oxo-5-alpha-steroid 4-dehydrogenase 3 / polyprenol reductase: SRD5A3 (104020822).

C19-Steroid hormone biosynthesis (androgen backdoor pathway), pregnenolone => androsterone => dihydrotestosterone (module M00977, partly present):
1. Pregnenolone => 17alpha-Hydroxypregnenolone. Reaction R03783 (CYP17A1), as in step 1 of module M00110.
2. 17alpha-Hydroxypregnenolone <=> 17alpha-Hydroxyprogesterone. 17alpha-Hydroxypregnenolone + NAD+ <=> 17alpha-Hydroxyprogesterone + NADH + H+ (R03327, EC 1.1.1.145, 5.3.3.1). Catalysed by 3beta-hydroxy-Delta5-steroid dehydrogenase / steroid Delta-isomerase: 104008615.
3. 17alpha-Hydroxyprogesterone => 5alpha-Pregnan-17alpha-ol-3,20-dione. 5alpha-Pregnan-17alpha-ol-3,20-dione + NADP+ <=> 17alpha-Hydroxyprogesterone + NADPH + H+ (R13215, EC 1.3.1.22). Catalysed by 3-oxo-5-alpha-steroid 4-dehydrogenase 1: SRD5A1.
4. 5alpha-Pregnan-17alpha-ol-3,20-dione => 5alpha-Pregnane-3alpha,17alpha-diol-20-one. Reaction R13216 or R13217. No gene is listed for this step.
5. 5alpha-Pregnane-3alpha,17alpha-diol-20-one => Androsterone. 5alpha-Pregnane-3alpha,17alpha-diol-20-one + [Reduced NADPH---hemoprotein reductase] + Oxygen <=> Androsterone + Acetate + [Oxidized NADPH---hemoprotein reductase] + H2O (R13218, EC 1.14.14.32). Catalysed by steroid 17alpha-monooxygenase / 17alpha-hydroxyprogesterone deacetylase: CYP17A1.
6. Androsterone => Androstan-3alpha,17beta-diol. Androstan-3alpha,17beta-diol + NAD+ <=> Androsterone + NADH + H+ (R13039, EC 1.1.1.-). Catalysed by hydroxysteroid 17beta dehydrogenase 11: 104019866. Alternatively: Androsterone + NADPH + H+ <=> Androstan-3alpha,17beta-diol + NADP+ (R13219, EC 1.1.1.64). Catalysed by testosterone 17beta-dehydrogenase (NADP+): HSD17B3.
7. Androstan-3alpha,17beta-diol <=> Dihydrotestosterone. Androstan-3alpha,17beta-diol + NAD+ <=> Dihydrotestosterone + NADH + H+ (R04330, EC 1.1.1.-). Catalysed by retinol dehydrogenase / 3alpha-hydroxysteroid dehydrogenase: DHRS9 (104009981).

C21-Steroid hormone biosynthesis, progesterone => cortisol/cortisone (module M00109, partly present):
1. Progesterone => 17alpha-Hydroxyprogesterone. Progesterone + [Reduced NADPH---hemoprotein reductase] + Oxygen <=> 17alpha-Hydroxyprogesterone + [Oxidized NADPH---hemoprotein reductase] + H2O (R02211, EC 1.14.14.19). Catalysed by steroid 17alpha-monooxygenase / 17alpha-hydroxyprogesterone deacetylase: CYP17A1.
2. 17alpha-Hydroxyprogesterone => 11-Deoxycortisol. Reaction R03326. No gene is listed for this step.
3. 11-Deoxycortisol => Cortisol. Reaction R02843. No gene is listed for this step.
4. Cortisol => Cortisone. Cortisol + NAD+ <=> Cortisone + NADH + H+ (R02834, EC 1.1.1.-). Catalysed by corticosteroid 11-beta-dehydrogenase isozyme 2: HSD11B2 (104017487). Alternatively: Cortisol + NADP+ <=> Cortisone + NADPH + H+ (R02836, EC 1.1.1.146). Catalysed by corticosteroid 11-beta-dehydrogenase isozyme 1: 104010310, 104010345, HSD11B1L (104016278).

Further reactions:
- 21-Hydroxypregnenolone => 11-Deoxycorticosterone. 21-Hydroxypregnenolone + NAD+ <=> 11-Deoxycorticosterone + NADH + H+ (R04163, EC 1.1.1.145, 5.3.3.1). Catalysed by 3beta-hydroxy-Delta5-steroid dehydrogenase / steroid Delta-isomerase: 104008615.
- 11-Deoxycorticosterone => 5alpha-Dihydrodeoxycorticosterone. 11-Deoxycorticosterone + NADPH + H+ <=> 5alpha-Dihydrodeoxycorticosterone + NADP+ (R08954, EC 1.3.1.22). Catalysed by 3-oxo-5-alpha-steroid 4-dehydrogenase 1: SRD5A1; 3-oxo-5-alpha-steroid 4-dehydrogenase 2: SRD5A2; 3-oxo-5-alpha-steroid 4-dehydrogenase 3 / polyprenol reductase: SRD5A3.
- Pregnenolone => 3beta-Hydroxypregn-5-en-20-one sulfate. Pregnenolone + Sulfate <=> 3beta-Hydroxypregn-5-en-20-one sulfate + H2O (R08942, EC 3.1.6.2). Catalysed by steryl-sulfatase: STS (104014008).
- Pregnenolone => 7alpha-Hydroxypregnenolone. Pregnenolone + NADPH + H+ + Oxygen <=> 7alpha-Hydroxypregnenolone + NADP+ + H2O (R08943, EC 1.14.14.29). Catalysed by 25/26-hydroxycholesterol 7alpha-hydroxylase: CYP7B1 (104009623).
- Pregnenolone => 3beta-Hydroxypregn-5-en-20-one sulfate. Pregnenolone + 3'-Phosphoadenylyl sulfate <=> 3beta-Hydroxypregn-5-en-20-one sulfate + Adenosine 3',5'-bisphosphate (R08978, EC 2.8.2.2). Catalysed by alcohol sulfotransferase: 104022627.
- 17alpha,21-Dihydroxypregnenolone => 11-Deoxycortisol. 11-Deoxycortisol + H+ + NADH <=> 17alpha,21-Dihydroxypregnenolone + NAD+ (R04849, EC 1.1.1.145, 5.3.3.1). Catalysed by 3beta-hydroxy-Delta5-steroid dehydrogenase / steroid Delta-isomerase: 104008615.
- 11beta,17alpha,21-Trihydroxypregnenolone => Cortisol. Cortisol + H+ + NADH <=> 11beta,17alpha,21-Trihydroxypregnenolone + NAD+ (R02840, EC 1.1.1.145, 5.3.3.1). Catalysed by 3beta-hydroxy-Delta5-steroid dehydrogenase / steroid Delta-isomerase: 104008615.
- Cortisol => Dihydrocortisol. Dihydrocortisol + NADP+ <=> Cortisol + NADPH + H+ (R02841, EC 1.3.1.3). Catalysed by 3-oxo-5-beta-steroid 4-dehydrogenase: AKR1D1 (104012395).
- 11beta-Hydroxyandrost-4-ene-3,17-dione => Adrenosterone. 11beta-Hydroxyandrost-4-ene-3,17-dione + NADP+ <=> Adrenosterone + NADPH + H+ (R04758, EC 1.1.1.146). Catalysed by corticosteroid 11-beta-dehydrogenase isozyme 1: 104010310, 104010345, HSD11B1L.
- 11beta-Hydroxyandrost-4-ene-3,17-dione => 11beta,17beta-Dihydroxy-4-androsten-3-one. 11beta,17beta-Dihydroxy-4-androsten-3-one + NAD+ <=> 11beta-Hydroxyandrost-4-ene-3,17-dione + NADH + H+ (R08945, EC 1.1.1.62). Catalysed by 17beta-estradiol 17-dehydrogenase / very-long-chain 3-oxoacyl-CoA reductase: HSD17B12 (104019569); 17beta-estradiol 17-dehydrogenase / 3alpha(17beta)-hydroxysteroid dehydrogenase (NAD+): HSD17B2; 17beta-estradiol 17-dehydrogenase / 3beta-hydroxysteroid 3-dehydrogenase: HSD17B7 (104010459).
- 11beta-Hydroxyandrost-4-ene-3,17-dione => 11beta,17beta-Dihydroxy-4-androsten-3-one. 11beta,17beta-Dihydroxy-4-androsten-3-one + NADP+ <=> 11beta-Hydroxyandrost-4-ene-3,17-dione + NADPH + H+ (R08980, EC 1.1.1.62). Catalysed by 17beta-estradiol 17-dehydrogenase / very-long-chain 3-oxoacyl-CoA reductase: HSD17B12; 17beta-estradiol 17-dehydrogenase / 3alpha(17beta)-hydroxysteroid dehydrogenase (NAD+): HSD17B2; 17beta-estradiol 17-dehydrogenase / 3beta-hydroxysteroid 3-dehydrogenase: HSD17B7.
- 21-Deoxycortisol => 11beta-Hydroxyandrost-4-ene-3,17-dione. 21-Deoxycortisol + [Reduced NADPH---hemoprotein reductase] + Oxygen <=> 11beta-Hydroxyandrost-4-ene-3,17-dione + Acetate + [Oxidized NADPH---hemoprotein reductase] + H2O (R13460, EC 1.14.14.32). Catalysed by steroid 17alpha-monooxygenase / 17alpha-hydroxyprogesterone deacetylase: CYP17A1.
- 17alpha-Hydroxyprogesterone => Androstenedione. 17alpha-Hydroxyprogesterone + [Reduced NADPH---hemoprotein reductase] + Oxygen <=> Androstenedione + Acetate + [Oxidized NADPH---hemoprotein reductase] + H2O (R08518, EC 1.14.14.32). Catalysed by steroid 17alpha-monooxygenase / 17alpha-hydroxyprogesterone deacetylase: CYP17A1.
- Androstenedione => 5beta-Androstane-3,17-dione. 5beta-Androstane-3,17-dione + NADP+ <=> H+ + NADPH + Androstenedione (R01835, EC 1.3.1.3). Catalysed by 3-oxo-5-beta-steroid 4-dehydrogenase: AKR1D1.
- Etiocholanolone => Etiocholan-3alpha-ol-17-one 3-glucuronide. Etiocholanolone + UDP-glucuronate <=> Etiocholan-3alpha-ol-17-one 3-glucuronide + UDP (R04352, EC 2.4.1.17). Catalysed by glucuronosyltransferase: 104010044, 104010258, 104021146.
- Androstenedione => 5alpha-Androstane-3,17-dione. 5alpha-Androstane-3,17-dione + NADP+ <=> Androstenedione + NADPH + H+ (R10242, EC 1.3.1.22). Catalysed by 3-oxo-5-alpha-steroid 4-dehydrogenase 1: SRD5A1; 3-oxo-5-alpha-steroid 4-dehydrogenase 2: SRD5A2; 3-oxo-5-alpha-steroid 4-dehydrogenase 3 / polyprenol reductase: SRD5A3.
- 5alpha-Androstane-3,17-dione => Androsterone. Androsterone + NAD+ <=> 5alpha-Androstane-3,17-dione + NADH + H+ (R02476, EC 1.1.1.-). Catalysed by retinol dehydrogenase / 3alpha-hydroxysteroid dehydrogenase: DHRS9.
- Androsterone => Androsterone glucuronide. Androsterone + UDP-glucuronate <=> Androsterone glucuronide + UDP (R02478, EC 2.4.1.17). Catalysed by glucuronosyltransferase: 104010044, 104010258, 104021146.
- 5alpha-Androstane-3,17-dione => Dihydrotestosterone. 5alpha-Androstane-3,17-dione + NADPH + H+ <=> Dihydrotestosterone + NADP+ (R13220, EC 1.1.1.64). Catalysed by testosterone 17beta-dehydrogenase (NADP+): HSD17B3.
- Cholesterol => Cholesterol sulfate. Cholesterol + Sulfate <=> Cholesterol sulfate + H2O (R08941, EC 3.1.6.2). Catalysed by steryl-sulfatase: STS.
- Cholesterol => Cholesterol sulfate. Cholesterol + 3'-Phosphoadenylyl sulfate <=> Cholesterol sulfate + Adenosine 3',5'-bisphosphate (R08977, EC 2.8.2.2). Catalysed by alcohol sulfotransferase: 104022627.
- 20alpha-Hydroxycholesterol => 17alpha,20alpha-Dihydroxycholesterol. 20alpha-Hydroxycholesterol + [Reduced NADPH---hemoprotein reductase] + Oxygen <=> 17alpha,20alpha-Dihydroxycholesterol + [Oxidized NADPH---hemoprotein reductase] + H2O (R04853, EC 1.14.14.19). Catalysed by steroid 17alpha-monooxygenase / 17alpha-hydroxyprogesterone deacetylase: CYP17A1.
- 17alpha,20alpha-Dihydroxycholesterol => 4-Methylpentanal + 17alpha-Hydroxypregnenolone. 17alpha,20alpha-Dihydroxycholesterol + 2 Oxygen + 4 H+ + 4 Reduced adrenal ferredoxin <=> 17alpha-Hydroxypregnenolone + 4-Methylpentanal + 3 H2O + 4 Oxidized adrenal ferredoxin (R04676, EC 1.14.15.6). Catalysed by cholesterol monooxygenase (side-chain-cleaving): CYP11A1.
- Progesterone => 5alpha-Pregnane-3,20-dione. 5alpha-Pregnane-3,20-dione + NADP+ <=> Progesterone + NADPH + H+ (R02208, EC 1.3.1.22). Catalysed by 3-oxo-5-alpha-steroid 4-dehydrogenase 1: SRD5A1; 3-oxo-5-alpha-steroid 4-dehydrogenase 2: SRD5A2; 3-oxo-5-alpha-steroid 4-dehydrogenase 3 / polyprenol reductase: SRD5A3.
- Allopregnanolone => 5alpha-Pregnane-3alpha,17alpha-diol-20-one. Allopregnanolone + [Reduced NADPH---hemoprotein reductase] + Oxygen <=> 5alpha-Pregnane-3alpha,17alpha-diol-20-one + [Oxidized NADPH---hemoprotein reductase] + H2O (R13213, EC 1.14.14.19). Catalysed by steroid 17alpha-monooxygenase / 17alpha-hydroxyprogesterone deacetylase: CYP17A1.
- 5alpha-Pregnane-3,20-dione => 5alpha-Pregnan-17alpha-ol-3,20-dione. 5alpha-Pregnane-3,20-dione + [Reduced NADPH---hemoprotein reductase] + Oxygen <=> 5alpha-Pregnan-17alpha-ol-3,20-dione + [Oxidized NADPH---hemoprotein reductase] + H2O (R13212, EC 1.14.14.19). Catalysed by steroid 17alpha-monooxygenase / 17alpha-hydroxyprogesterone deacetylase: CYP17A1.
- Progesterone <=> 5beta-Pregnane-3,20-dione. 5beta-Pregnane-3,20-dione + Acceptor <=> Progesterone + Reduced acceptor (R02215, EC 1.3.99.6). Catalysed by 3-oxo-5-beta-steroid 4-dehydrogenase: AKR1D1.
- Corticosterone => 11-Dehydrocorticosterone. Corticosterone + NAD+ <=> 11-Dehydrocorticosterone + NADH + H+ (R03847, EC 1.1.1.-). Catalysed by corticosteroid 11-beta-dehydrogenase isozyme 2: HSD11B2.
- Corticosterone => 11-Dehydrocorticosterone. Corticosterone + NADP+ <=> 11-Dehydrocorticosterone + NADPH + H+ (R03848, EC 1.1.1.146). Catalysed by corticosteroid 11-beta-dehydrogenase isozyme 1: 104010310, 104010345, HSD11B1L.
- 11beta-Hydroxyprogesterone => 21-Deoxycortisol. 21-Deoxycortisol + [Oxidized NADPH---hemoprotein reductase] + H2O <=> 11beta-Hydroxyprogesterone + [Reduced NADPH---hemoprotein reductase] + Oxygen (R04852, EC 1.14.14.19). Catalysed by steroid 17alpha-monooxygenase / 17alpha-hydroxyprogesterone deacetylase: CYP17A1.
- Progesterone => 5beta-Pregnane-3,20-dione. Progesterone + NADPH + H+ <=> 5beta-Pregnane-3,20-dione + NADP+ (R02219, EC 1.3.1.3). Catalysed by 3-oxo-5-beta-steroid 4-dehydrogenase: AKR1D1.
- Dehydroepiandrosterone => Dehydroepiandrosterone sulfate. 3'-Phosphoadenylyl sulfate + Dehydroepiandrosterone <=> Adenosine 3',5'-bisphosphate + Dehydroepiandrosterone sulfate (R03405, EC 2.8.2.2). Catalysed by alcohol sulfotransferase: 104022627.
- Dehydroepiandrosterone sulfate => Dehydroepiandrosterone. Dehydroepiandrosterone sulfate + H2O <=> Dehydroepiandrosterone + Sulfate (R03404, EC 3.1.6.2). Catalysed by steryl-sulfatase: STS.
- Androstenediol => Testosterone. Testosterone + H+ + NADH <=> Androstenediol + NAD+ (R02499, EC 1.1.1.145, 5.3.3.1). Catalysed by 3beta-hydroxy-Delta5-steroid dehydrogenase / steroid Delta-isomerase: 104008615.
- Testosterone => 5beta-Dihydrotestosterone. 5beta-Dihydrotestosterone + NADP+ <=> Testosterone + NADPH + H+ (R02498, EC 1.3.1.3). Catalysed by 3-oxo-5-beta-steroid 4-dehydrogenase: AKR1D1.
- Testosterone => 19-Hydroxytestosterone. Testosterone + [Reduced NADPH---hemoprotein reductase] + Oxygen <=> 19-Hydroxytestosterone + [Oxidized NADPH---hemoprotein reductase] + H2O (R02501, EC 1.14.14.14). Catalysed by aromatase: CYP19A1.
- 19-Hydroxytestosterone => 19-Oxotestosterone. 19-Hydroxytestosterone + [Reduced NADPH---hemoprotein reductase] + Oxygen <=> 19-Oxotestosterone + [Oxidized NADPH---hemoprotein reductase] + 2 H2O (R04761, EC 1.14.14.14). Catalysed by aromatase: CYP19A1.
- 19-Oxotestosterone => Estradiol-17beta. 19-Oxotestosterone + Oxygen + [Reduced NADPH---hemoprotein reductase] <=> Estradiol-17beta + Formate + [Oxidized NADPH---hemoprotein reductase] + H2O (R03087, EC 1.14.14.14). Catalysed by aromatase: CYP19A1.
- Estradiol-17beta <=> Estrone. Estradiol-17beta + NAD+ <=> Estrone + NADH + H+ (R02352, EC 1.1.1.62). Catalysed by 17beta-estradiol 17-dehydrogenase / very-long-chain 3-oxoacyl-CoA reductase: HSD17B12; 17beta-estradiol 17-dehydrogenase / 3alpha(17beta)-hydroxysteroid dehydrogenase (NAD+): HSD17B2; 17beta-estradiol 17-dehydrogenase / 3beta-hydroxysteroid 3-dehydrogenase: HSD17B7.
- 2-Hydroxyestrone => 2-Methoxyestrone. 2-Hydroxyestrone + S-Adenosyl-L-methionine <=> 2-Methoxyestrone + S-Adenosyl-L-homocysteine (R04762, EC 2.1.1.6). Catalysed by catechol O-methyltransferase: COMT (104020013).
- 2-Methoxyestrone => 2-Methoxyestrone 3-glucuronide. 2-Methoxyestrone + UDP-glucuronate <=> 2-Methoxyestrone 3-glucuronide + UDP (R04353, EC 2.4.1.17). Catalysed by glucuronosyltransferase: 104010044, 104010258, 104021146.
- Estrone => 16alpha-Hydroxyestrone. Estrone + H+ + Oxygen + NADPH <=> 16alpha-Hydroxyestrone + NADP+ + H2O (R02356, EC 1.14.14.1). Catalysed by cytochrome P450 family 3 subfamily A: 104015095, 104015219.
- Estrone => Estrone glucuronide. Estrone + UDP-glucuronate <=> Estrone glucuronide + UDP (R02358, EC 2.4.1.17). Catalysed by glucuronosyltransferase: 104010044, 104010258, 104021146.
- Estradiol-17beta <=> Estrone. Estradiol-17beta + NADP+ <=> Estrone + NADPH + H+ (R02353, EC 1.1.1.62). Catalysed by 17beta-estradiol 17-dehydrogenase / very-long-chain 3-oxoacyl-CoA reductase: HSD17B12; 17beta-estradiol 17-dehydrogenase / 3alpha(17beta)-hydroxysteroid dehydrogenase (NAD+): HSD17B2; 17beta-estradiol 17-dehydrogenase / 3beta-hydroxysteroid 3-dehydrogenase: HSD17B7.
- Estradiol-17beta => 2-Hydroxyestradiol. Estradiol-17beta + H+ + Oxygen + NADH <=> 2-Hydroxyestradiol + NAD+ + H2O (R03088, EC 1.14.14.1). Catalysed by cytochrome P450 family 1 subfamily B1: CYP1B1 (104018708).
- 2-Hydroxyestradiol => 2-Methoxy-17beta-estradiol. 2-Hydroxyestradiol + S-Adenosyl-L-methionine <=> 2-Methoxy-17beta-estradiol + S-Adenosyl-L-homocysteine (R04764, EC 2.1.1.6). Catalysed by catechol O-methyltransferase: COMT.
- 2-Methoxy-17beta-estradiol => 2-Methoxy-estradiol-17beta 3-glucuronide. 2-Methoxy-17beta-estradiol + UDP-glucuronate <=> 2-Methoxy-estradiol-17beta 3-glucuronide + UDP (R04354, EC 2.4.1.17). Catalysed by glucuronosyltransferase: 104010044, 104010258, 104021146.
- Estriol <=> 16alpha-Hydroxyestrone. Estriol + NAD+ <=> 16alpha-Hydroxyestrone + NADH + H+ (R04681, EC 1.1.1.62). Catalysed by 17beta-estradiol 17-dehydrogenase / very-long-chain 3-oxoacyl-CoA reductase: HSD17B12; 17beta-estradiol 17-dehydrogenase / 3alpha(17beta)-hydroxysteroid dehydrogenase (NAD+): HSD17B2; 17beta-estradiol 17-dehydrogenase / 3beta-hydroxysteroid 3-dehydrogenase: HSD17B7.
- Estriol <=> 16alpha-Hydroxyestrone. Estriol + NADP+ <=> 16alpha-Hydroxyestrone + NADPH + H+ (R04682, EC 1.1.1.62). Catalysed by 17beta-estradiol 17-dehydrogenase / very-long-chain 3-oxoacyl-CoA reductase: HSD17B12; 17beta-estradiol 17-dehydrogenase / 3alpha(17beta)-hydroxysteroid dehydrogenase (NAD+): HSD17B2; 17beta-estradiol 17-dehydrogenase / 3beta-hydroxysteroid 3-dehydrogenase: HSD17B7.
- Estriol => 16-Glucuronide-estriol. UDP-glucuronate + Estriol <=> UDP + 16-Glucuronide-estriol (R04683, EC 2.4.1.17). Catalysed by glucuronosyltransferase: 104010044, 104010258, 104021146.
- Estradiol-17beta => 2-Hydroxyestradiol. Estradiol-17beta + H+ + Oxygen + NADPH <=> 2-Hydroxyestradiol + NADP+ + H2O (R03090, EC 1.14.14.1). Catalysed by cytochrome P450 family 1 subfamily B1: CYP1B1.
- Estradiol-17beta => Estradiol-17beta 3-glucuronide. Estradiol-17beta + UDP-glucuronate <=> Estradiol-17beta 3-glucuronide + UDP (R03091, EC 2.4.1.17). Catalysed by glucuronosyltransferase: 104010044, 104010258, 104021146.
- Testosterone => Testosterone glucuronide. Testosterone + UDP-glucuronate <=> Testosterone glucuronide + UDP (R02502, EC 2.4.1.17). Catalysed by glucuronosyltransferase: 104010044, 104010258, 104021146.
- Dehydroepiandrosterone <=> 16alpha-Hydroxydehydroepiandrosterone. Dehydroepiandrosterone + H+ + Oxygen + NADPH <=> 16alpha-Hydroxydehydroepiandrosterone + NADP+ + H2O (R03408, EC 1.14.14.1). Catalysed by cytochrome P450 family 2 subfamily C: 104010978, 104018935; cytochrome P450 family 2 subfamily D: CYP2D6 (104021654); cytochrome P450 family 3 subfamily A: 104015095, 104015219.
- 16alpha-Hydroxydehydroepiandrosterone => 16alpha-Hydroxyandrost-4-ene-3,17-dione. 16alpha-Hydroxyandrost-4-ene-3,17-dione + H+ + NADH <=> 16alpha-Hydroxydehydroepiandrosterone + NAD+ (R04678, EC 1.1.1.145, 5.3.3.1). Catalysed by 3beta-hydroxy-Delta5-steroid dehydrogenase / steroid Delta-isomerase: 104008615.
- Dehydroepiandrosterone => 7alpha-Hydroxydehydroepiandrosterone. Dehydroepiandrosterone + Oxygen + [Reduced NADPH---hemoprotein reductase] <=> 7alpha-Hydroxydehydroepiandrosterone + [Oxidized NADPH---hemoprotein reductase] + H2O (R08961, EC 1.14.14.23). Catalysed by cholesterol 7alpha-monooxygenase: CYP7A1 (104019742).
- Aldosterone => 11beta,21-Dihydroxy-3,20-oxo-5beta-pregnan-18-al. 11beta,21-Dihydroxy-3,20-oxo-5beta-pregnan-18-al + NADP+ <=> Aldosterone + NADPH + H+ (R03713, EC 1.3.1.3). Catalysed by 3-oxo-5-beta-steroid 4-dehydrogenase: AKR1D1.
- Cortisone => 17alpha,21-Dihydroxy-5beta-pregnane-3,11,20-trione. 17alpha,21-Dihydroxy-5beta-pregnane-3,11,20-trione + NADP+ <=> Cortisone + NADPH + H+ (R02893, EC 1.3.1.3). Catalysed by 3-oxo-5-beta-steroid 4-dehydrogenase: AKR1D1.
- Tetrahydrocorticosterone => 3alpha,21-Dihydroxy-5beta-pregnane-11,20-dione. Tetrahydrocorticosterone + NADP+ <=> 3alpha,21-Dihydroxy-5beta-pregnane-11,20-dione + NADPH + H+ (R04840, EC 1.1.1.146). Catalysed by corticosteroid 11-beta-dehydrogenase isozyme 1: 104010310, 104010345, HSD11B1L.

Other genes on the map:
- DHRS11 (104016400): dehydrogenase/reductase SDR family member 11 [K22970; EC 1.1.1.62, 1.1.1.270]

Compounds on the reference map, across all species:
Cholesterol; Androstenedione; Progesterone; Estrone; Androsterone; Testosterone; 5alpha-Androstane-3,17-dione; Cortisol; Cortisone; Estradiol-17beta; 18-Hydroxycorticosterone; 17alpha-Hydroxyprogesterone; Dehydroepiandrosterone; Aldosterone; Pregnenolone; Corticosterone; 4-Methylpentanal; Estradiol-17alpha; Estrone 3-sulfate; 11-Deoxycorticosterone; 5alpha-Pregnane-3,20-dione; 5beta-Androstane-3,17-dione; Androstan-3alpha,17beta-diol; Dihydrotestosterone; 6beta-Hydroxy-17beta-estradiol; 20alpha-Hydroxy-4-pregnen-3-one; Androstenediol; Etiocholanolone; 17alpha,20alpha-Dihydroxypregn-4-en-3-one; Dehydroepiandrosterone sulfate; Testololactone; 17alpha-Hydroxypregnenolone; 16alpha-Hydroxydehydroepiandrosterone; 16alpha-Hydroxyandrost-4-ene-3,17-dione; Estriol; 11beta-Hydroxyandrost-4-ene-3,17-dione; Adrenosterone; 19-Hydroxyandrost-4-ene-3,17-dione; 7alpha-Hydroxytestosterone; 5beta-Dihydrotestosterone; 19-Hydroxytestosterone; 19-Oxotestosterone; 7alpha-Hydroxyandrost-4-ene-3,17-dione; 19-Oxoandrost-4-ene-3,17-dione; 2-Hydroxyestrone; 2-Methoxyestrone; 16alpha-Hydroxyestrone; 2-Hydroxyestradiol; 2-Methoxy-17beta-estradiol; 17alpha,21-Dihydroxy-5beta-pregnane-3,11,20-trione; Tetrahydrocortisone; Dihydrocortisol; Urocortisol; 11beta,21-Dihydroxy-3,20-oxo-5beta-pregnan-18-al; 3alpha,11beta,21-Trihydroxy-20-oxo-5beta-pregnan-18-al; 11beta,21-Dihydroxy-5beta-pregnane-3,20-dione; Tetrahydrocorticosterone; 21-Hydroxy-5beta-pregnane-3,11,20-trione; 3alpha,21-Dihydroxy-5beta-pregnane-11,20-dione; 5beta-Pregnane-3,20-dione; Pregnanolone; Cortolone; Cortol; 3alpha,20alpha,21-Trihydroxy-5beta-pregnan-11-one; Pregnanediol; 21-Hydroxypregnenolone; 17alpha,21-Dihydroxypregnenolone; 11-Deoxycortisol; 11beta,17alpha,21-Trihydroxypregnenolone; 11-Dehydrocorticosterone; 21-Deoxycortisol; 11beta-Hydroxyprogesterone; 17alpha,20alpha-Dihydroxycholesterol; 20alpha-Hydroxycholesterol; 20alpha,22beta-Dihydroxycholesterol; 22(R)-Hydroxycholesterol; Estradiol-17beta 3-glucuronide; 16-Glucuronide-estriol; Estradiol-17beta 3-sulfate; 2-Methoxyestrone 3-sulfate; 2-Methoxyestradiol-17beta 3-sulfate; 2-Methoxy-estradiol-17beta 3-glucuronide; 2-Methoxyestrone 3-glucuronide; Estrone glucuronide; Testosterone glucuronide; Androsterone glucuronide; Etiocholan-3alpha-ol-17-one 3-glucuronide; Allopregnanolone; Allotetrahydrodeoxycorticosterone; 7alpha-Hydroxypregnenolone; Aldosterone hemiacetal; 5alpha-Dihydrodeoxycorticosterone; 5alpha-Pregnan-20alpha-ol-3-one; 5alpha-Pregnane-3alpha,20alpha-diol; Cholesterol sulfate; 3beta-Hydroxypregn-5-en-20-one sulfate; 7alpha-Hydroxydehydroepiandrosterone; 11beta,17beta-Dihydroxy-4-androsten-3-one; 5alpha-Pregnan-17alpha-ol-3,20-dione; 5alpha-Pregnane-3alpha,17alpha-diol-20-one

Modules complete in this genome:
- Steroid hormone biosynthesis, cholesterol => pregnenolone => progesterone (M00107)
- C19/C18-Steroid hormone biosynthesis, pregnenolone => androstenedione => estrone (M00110)
- C19-Steroid hormone biosynthesis, pregnenolone => testosterone => dihydrotestosterone (M00976)

Related pathways:
- Steroid biosynthesis
